Clade-specific metabolism > Brassicaceae > glucosinolate degradation > nitrilase
Brachypodium distachyon, MapMan bin assignment (PLAZA 5.0)

Identifier: 30.1.2.5
Parent bin: Clade-specific metabolism > Brassicaceae > glucosinolate degradation

Genes assigned to this bin (2):
- LOC100822856 (bifunctional nitrilase/nitrile hydratase NIT4)
- LOC100822233 (bifunctional nitrilase/nitrile hydratase NIT4)
